A KEGG organism pathway
Organism: Pseudomonas vanderleydeniana (Prokaryotes > Bacteria > other Gammaproteobacteria > Pseudomonas)
The steps and any description are KEGG's general ones. This genome's genes are matched to them by orthology.

[Interactions and regulation (reference wiring, genes placed by orthology)]
- Key: -> activation, -| inhibition, => induced expression, =| repressed expression, --- binding, -+- dissociation, ..> indirect effect, -/- lost interaction, ... state change.
- Orthophosphate is linked to phoR (relation type not given)
- phoR -> phoB (phosphorylation)
- Magnesium cation is linked to HU752_025850 [phoQ] (relation type not given)
- HU752_025850 [phoQ] -> HU752_025855 [phoP] (phosphorylation)
- Polymyxin B is linked to HU752_025850 [phoQ] (relation type not given)
- Potassium cation is linked to HU752_031105 [envZ] (relation type not given)
- HU752_031105 [envZ] -> ompR (phosphorylation)
- HU752_025865 [rstB] -> HU752_025870 [rstA] (phosphorylation)
- creC -> creB (phosphorylation)
- HU752_008895 [cpxR] => HU752_007225 [degP]
- csrA => HU752_025775 [barA]
- HU752_025775 [barA] -> uvrY (phosphorylation)
- Copper is linked to HU752_005935 [cusS]/HU752_010295 [cusS]/HU752_021930 [cusS] (relation type not given)
- HU752_005935 [cusS]/HU752_010295 [cusS]/HU752_021930 [cusS] -> HU752_005940 [cusR]/HU752_010300 [cusR]/HU752_021925 [cusR] (phosphorylation)
- HU752_005940 [cusR]/HU752_010300 [cusR]/HU752_021925 [cusR] => HU752_021965 [cusC]; HU752_021975 [cusA]
- HU752_019765 [baeS] -> HU752_019760 [baeR] (phosphorylation)
- HU752_019760 [baeR] =| HU752_016375 [mdtA]; HU752_016380 [mdtB]; HU752_016385 [mdtC]
- HU752_006585 [evgS]/HU752_023980 [evgS] -> HU752_023460 [evgA]/HU752_023975 [evgA]/HU752_026850 [evgA] (phosphorylation)
- L-Noradrenaline/L-Adrenaline -> HU752_011970 [qseC]/HU752_019355 [qseC]/HU752_023620 [qseC]
- HU752_011970 [qseC]/HU752_019355 [qseC]/HU752_023620 [qseC] -> HU752_011975 [qseB]/HU752_019360 [qseB]/HU752_023625 [qseB] (phosphorylation)
- HU752_011975 [qseB]/HU752_019360 [qseB]/HU752_023625 [qseB] => HU752_009095 [fliC]; HU752_009240 [fliA]; motA/HU752_009265 [motA]
- Potassium cation -> HU752_025120 [kdpD]
- HU752_025120 [kdpD] -> HU752_025115 [kdpE] (phosphorylation)
- HU752_025115 [kdpE] => kdpA; kdpB; kdpC; kdpF
- HU752_007180 [tctE] -> HU752_007175 [tctD] (phosphorylation)
- HU752_007175 [tctD] => HU752_007160 [tctA]; HU752_007165 [tctB]; HU752_007170 [tctC]
- HU752_004170 [pprA] -> HU752_004155 [pprB] (phosphorylation)
- HU752_004155 [pprB] => HU752_010550 [cupE] group (HU752_010550 [cupE], HU752_010555 [cupE], HU752_010560 [cupE], HU752_010565 [cupE], HU752_010580 [cupE], HU752_010570 [fimC], HU752_000035 [fimD], HU752_005970 [fimD], HU752_010575 [fimD]); HU752_004125 [flp]/HU752_015775 [flp]/HU752_015780 [flp]; cpaB group (cpaB, HU752_015845 [cpaC], HU752_004135 [cpaE], HU752_015815 [cpaE], HU752_004140 [cpaF], HU752_015820 [cpaF], HU752_004145 [tadB], HU752_015825 [tadB], HU752_004150 [tadC], HU752_015830 [tadC], HU752_015840 [tadD], HU752_004175 [tadG])
- Nitrogen is linked to glnL (relation type not given)
- glnL -> ntrC (phosphorylation)
- ntrC => glnA group (glnA, glnT, HU752_002250 [glnA], HU752_002260 [glnA], HU752_008510 [glnA], HU752_013085 [glnA], HU752_022015 [glnA], HU752_025935 [glnA])
- Succinate/(S)-Malate/L-Aspartate is linked to HU752_002435 [dctB]/HU752_007915 [dctB] (relation type not given)
- HU752_002435 [dctB]/HU752_007915 [dctB] -> HU752_002430 [dctD]/HU752_007910 [dctD] (phosphorylation)
- HU752_002430 [dctD]/HU752_007910 [dctD] => dctA group (dctA, HU752_005065 [dctA], HU752_019705 [dctA], HU752_025840 [dctA])
- HU752_005260 [pilS] -> the complex of HU752_005255 [pilR] + HU752_027920 [rpoN] (phosphorylation)
- the complex of HU752_005255 [pilR] + HU752_027920 [rpoN] => HU752_005360 [pilA]
- HU752_001495 [kinB] -> algB (phosphorylation)
- algB => HU752_027430 [algD]
- L-Noradrenaline/L-Adrenaline is linked to HU752_011970 [qseC]/HU752_019355 [qseC]/HU752_023620 [qseC] (relation type not given)
- the complex of HU752_030640 [pilJ] + HU752_030635 [chpA] + HU752_030645 [pilI] -> pilG; pilH (phosphorylation)
- the complex of HU752_002365 [cheA] group (HU752_002365 [cheA], HU752_009255 [cheA], HU752_015050 [cheA], HU752_015085 [cheA]) + HU752_005985 [aer] group (HU752_005985 [aer], HU752_013915 [aer], HU752_019920 [aer], HU752_023750 [aer], HU752_001665 [mcp], HU752_002360 [mcp], HU752_002380 [mcp], HU752_002780 [mcp], HU752_002890 [mcp], HU752_004065 [mcp], HU752_004220 [mcp], HU752_005405 [mcp], HU752_005655 [mcp], HU752_006050 [mcp], HU752_008175 [mcp], HU752_008400 [mcp], HU752_008775 [mcp], HU752_009925 [mcp], HU752_012020 [mcp], HU752_012435 [mcp], HU752_012690 [mcp], HU752_013695 [mcp], HU752_013940 [mcp], HU752_014990 [mcp], HU752_015045 [mcp], HU752_015070 [mcp], HU752_015090 [mcp], HU752_015135 [mcp], HU752_016205 [mcp], HU752_016310 [mcp], HU752_017035 [mcp], HU752_017270 [mcp], HU752_017460 [mcp], HU752_017615 [mcp], HU752_019350 [mcp], HU752_019915 [mcp], HU752_020355 [mcp], HU752_021505 [mcp], HU752_021830 [mcp], HU752_022910 [mcp], HU752_022915 [mcp], HU752_026155 [mcp], HU752_026190 [mcp], HU752_028275 [mcp], HU752_028345 [mcp], HU752_028950 [mcp], HU752_030130 [mcp], HU752_031580 [mcp], HU752_031645 [mcp]) + HU752_002355 [cheW] group (HU752_002355 [cheW], HU752_009280 [cheW], HU752_009285 [cheW], HU752_015035 [cheW], HU752_015040 [cheW], HU752_015095 [cheW]) -> HU752_002375 [cheY]/HU752_009245 [cheY]/HU752_015075 [cheY]; HU752_002340 [cheB] group (HU752_002340 [cheB], HU752_009260 [cheB], HU752_015020 [cheB], HU752_015110 [cheB], HU752_017095 [cheB]); HU752_006005 [cheV]/HU752_010155 [cheV]/HU752_025905 [cheV] (phosphorylation)
- HU752_002340 [cheB] group -| HU752_005985 [aer] group (demethylation)
- cheR group (cheR, HU752_002350 [cheR], HU752_015030 [cheR], HU752_015100 [cheR], HU752_017100 [cheR]) -> HU752_005985 [aer] group (methylation)
- Colistin (INN)/Polymyxin B (INN) is linked to HU752_021365 [parS] (relation type not given)
- HU752_021365 [parS] -> HU752_021370 [parR] (phosphorylation)
- HU752_021370 [parR] =| HU752_008230 [oprD]/HU752_010700 [oprD]
- the complex of HU752_006695 [wspA] + HU752_006700 [wspB]/HU752_006710 [wspD] + HU752_006715 [wspE] -> HU752_006725 [wspR]; HU752_006720 [wspF] (phosphorylation)
- HU752_006720 [wspF] -| HU752_006695 [wspA] (demethylation)
- HU752_006725 [wspR] is linked to 3',5'-Cyclic diGMP (relation type not given)
- Fe-enterobactin is linked to HU752_025765 [pfeS] (relation type not given)
- HU752_025765 [pfeS] -> HU752_025770 [pfeR] (phosphorylation)
- HU752_006705 [wspC] -> HU752_006695 [wspA] (methylation)
- HU752_031480 [algZ] -> HU752_031475 [algR] (phosphorylation)
- HU752_031475 [algR] => HU752_027430 [algD]
- HU752_009120 [flrA] => HU752_009125 [flrB]
- HU752_009125 [flrB] -> fleR (phosphorylation)
- HU752_027920 [rpoN] => HU752_009125 [flrB]
- HU752_027920 [rpoN] => HU752_026975 [aauS]
- HU752_026975 [aauS] -> HU752_026980 [aauR] (phosphorylation)
- HU752_026980 [aauR] => HU752_026970 [gltL]; HU752_026965 [gltK]; HU752_026960 [gltJ]; HU752_026955 [gltI]
- L-Glutamate is linked to HU752_026975 [aauS] (relation type not given)
- HU752_005560 [regB] -> HU752_005565 [regA] (phosphorylation)
- HU752_005565 [regA] => HU752_007825 [CYC]/HU752_019040 [CYC]; petA; HU752_005790 [CYTB]; HU752_005795 [CYC1]; ccoN; ccoO; HU752_023800 [ccoQ]/HU752_023820 [ccoQ]; ccoP; HU752_004980 [cydA]; cydB
- HU752_024000 [sagS] -> HU752_009175 [hptB] (phosphorylation)
- HU752_009175 [hptB] -> HU752_009170 [hsbR] (phosphorylation)
- HU752_009170 [hsbR] -| HU752_009165 [hsbA] (phosphorylation)
- HU752_009165 [hsbA] -| flgM
- flgM -| HU752_009240 [fliA]
- HU752_025220 [two-component system, sensor histidine kinase] -> HU752_009175 [hptB] (phosphorylation)

[Genes]
- phoR (HU752_000475): phosphate regulon sensor histidine kinase PhoR [K07636; EC 2.7.13.3]
- phoB (HU752_000470): phosphate regulon transcriptional regulator PhoB [K07657]
- HU752_005445: alkaline phosphatase D family protein [K01113; EC 3.1.3.1]
- HU752_006145: alkaline phosphatase D family protein [K01113; EC 3.1.3.1]
- HU752_000525: phosphate ABC transporter substrate-binding protein PstS [K02040]
- pstS (HU752_016230): phosphate ABC transporter substrate-binding protein PstS [K02040]
- HU752_023200: phosphate ABC transporter substrate-binding/OmpA family protein [K02040]
- HU752_025850: histidine kinase [K07637; EC 2.7.13.3]
- HU752_025855: response regulator [K07660]
- HU752_031105: HAMP domain-containing protein [K07638; EC 2.7.13.3]
- ompR (HU752_031110): two-component system response regulator OmpR [K07659]
- HU752_008895: response regulator transcription factor [K07662]
- HU752_025865: HAMP domain-containing protein [K07639; EC 2.7.13.3]
- HU752_025870: response regulator [K07661]
- HU752_007225: DegQ family serine endoprotease [K04771; EC 3.4.21.107]
- creC (HU752_030015): two-component system sensor histidine kinase CreC [K07641; EC 2.7.13.3]
- creB (HU752_030020): two-component system response regulator CreB [K07663]
- HU752_019765: HAMP domain-containing protein [K07642; EC 2.7.13.3]
- HU752_019760: response regulator [K07664]
- HU752_016375: MdtA/MuxA family multidrug efflux RND transporter periplasmic adaptor subunit [K07799]
- HU752_016380: MdtB/MuxB family multidrug efflux RND transporter permease subunit [K07788]
- HU752_016385: efflux RND transporter permease subunit [K07789]
- HU752_005935: heavy metal sensor histidine kinase [K07644; EC 2.7.13.3]
- HU752_010295: heavy metal sensor histidine kinase [K07644; EC 2.7.13.3]
- HU752_021930: heavy metal sensor histidine kinase [K07644; EC 2.7.13.3]
- HU752_005940: heavy metal response regulator transcription factor [K07665]
- HU752_010300: heavy metal response regulator transcription factor [K07665]
- HU752_021925: heavy metal response regulator transcription factor [K07665]
- HU752_021965: TolC family protein [K07796]
- HU752_021975: efflux RND transporter permease subunit [K07787]
- HU752_011970: sensor histidine kinase N-terminal domain-containing protein [K07645; EC 2.7.13.3]
- HU752_019355: sensor histidine kinase N-terminal domain-containing protein [K07645; EC 2.7.13.3]
- HU752_023620: sensor histidine kinase N-terminal domain-containing protein [K07645; EC 2.7.13.3]
- HU752_011975: response regulator [K07666]
- HU752_019360: response regulator [K07666]
- HU752_023625: response regulator transcription factor [K07666]
- HU752_009095: flagellin FliC [K02406]
- HU752_009240: RNA polymerase sigma factor FliA [K02405]
- motA (HU752_003565): flagellar motor stator protein MotA [K02556]
- HU752_009265: flagellar motor protein [K02556]
- HU752_025120: sensor histidine kinase KdpD [K07646; EC 2.7.13.3]
- HU752_025115: response regulator [K07667]
- kdpA (HU752_025135): potassium-transporting ATPase subunit KdpA [K01546]
- kdpB (HU752_025130): potassium-transporting ATPase subunit KdpB [K01547; EC 7.2.2.6]
- kdpC (HU752_025125): potassium-transporting ATPase subunit KdpC [K01548]
- kdpF (HU752_025140): K(+)-transporting ATPase subunit F [K01545]
- HU752_007180: sensor histidine kinase [K07649; EC 2.7.13.3]
- HU752_007175: response regulator [K07774]
- HU752_007160: tripartite tricarboxylate transporter permease [K07793]
- HU752_007165: tripartite tricarboxylate transporter TctB family protein [K07794]
- HU752_007170: tripartite tricarboxylate transporter substrate binding protein [K07795]
- HU752_001370: COX15/CtaA family protein [K02259; EC 1.17.99.9]
- dnaA (HU752_001055): chromosomal replication initiator protein DnaA [K02313]
- mprF (HU752_026560): bifunctional lysylphosphatidylglycerol flippase/synthetase MprF [K14205; EC 2.3.2.3]
- HU752_021365: HAMP domain-containing protein [K18072; EC 2.7.13.3]
- HU752_021370: winged helix-turn-helix domain-containing protein [K18073]
- HU752_008230: OprD family porin [K18093; EC 3.4.21.-]
- HU752_010700: OprD family porin [K18093; EC 3.4.21.-]
- ddpX (HU752_019095): D-alanyl-D-alanine dipeptidase [K08641; EC 3.4.13.22]
- HU752_025765: sensor histidine kinase [K19609; EC 2.7.13.3]
- HU752_025770: response regulator transcription factor [K19610]
- HU752_031480: sensor histidine kinase [K08082; EC 2.7.13.3]
- HU752_031475: LytTR family DNA-binding domain-containing protein [K08083]
- HU752_027430: UDP-glucose/GDP-mannose dehydrogenase family protein [K00066; EC 1.1.1.132]
- HU752_000015: response regulator transcription factor [K07687]
- HU752_006595: response regulator transcription factor [K07687]
- HU752_025775: response regulator [K07678; EC 2.7.13.3]
- uvrY (HU752_022280): UvrY/SirA/GacA family response regulator transcription factor [K07689]
- csrA (HU752_009615): carbon storage regulator CsrA [K03563]
- csrA (HU752_021210): carbon storage regulator CsrA [K03563]
- csrA (HU752_026025): carbon storage regulator CsrA [K03563]
- HU752_006585: transporter substrate-binding domain-containing protein [K07679; EC 2.7.13.3]
- HU752_023980: transporter substrate-binding domain-containing protein [K07679; EC 2.7.13.3]
- HU752_023460: response regulator transcription factor [K07690]
- HU752_023975: response regulator transcription factor [K07690]
- HU752_026850: response regulator transcription factor [K07690]
- HU752_013100: beta-lactamase [K01467; EC 3.5.2.6]
- HU752_004170: PAS domain-containing protein [K27076; EC 2.7.13.3]
- HU752_004155: response regulator transcription factor [K27077]
- HU752_010550: spore coat U domain-containing protein [K27078]
- HU752_010555: spore coat U domain-containing protein [K27078]
- HU752_010560: spore coat U domain-containing protein [K27078]
- HU752_010565: spore coat U domain-containing protein [K27078]
- HU752_010580: spore coat U domain-containing protein [K27078]
- HU752_010570: molecular chaperone [K07346]
- HU752_000035: fimbrial biogenesis outer membrane usher protein [K07347]
- HU752_005970: fimbrial biogenesis outer membrane usher protein [K07347]
- HU752_010575: fimbria/pilus outer membrane usher protein [K07347]
- HU752_004125: Flp family type IVb pilin [K02651]
- HU752_015775: Flp family type IVb pilin [K02651]
- HU752_015780: Flp family type IVb pilin [K02651]
- cpaB (HU752_004130): Flp pilus assembly protein CpaB [K02279]
- cpaB (HU752_015795): Flp pilus assembly protein CpaB [K02279]
- HU752_015845: type II and III secretion system protein family protein [K02280]
- HU752_004135: pilus assembly protein [K02282]
- HU752_015815: AAA family ATPase [K02282]
- HU752_004140: CpaF family protein [K02283; EC 7.4.2.8]
- HU752_015820: CpaF family protein [K02283; EC 7.4.2.8]
- HU752_004145: type II secretion system F family protein [K12510]
- HU752_015825: type II secretion system F family protein [K12510]
- HU752_004150: type II secretion system F family protein [K12511]
- HU752_015830: type II secretion system F family protein [K12511]
- HU752_015840: tetratricopeptide repeat protein [K27079]
- HU752_004175: hypothetical protein [K27080]
- HU752_006910: [protein-PII] uridylyltransferase [K00990; EC 2.7.7.59]
- glnL (HU752_002715): nitrogen regulation protein NR(II) [K07708; EC 2.7.13.3]
- ntrC (HU752_002710): nitrogen regulation protein NR(I) [K07712]
- HU752_002250: glutamine synthetase family protein [K01915; EC 6.3.1.2]
- HU752_002260: glutamine synthetase family protein [K01915; EC 6.3.1.2]
- glnA (HU752_002735): type I glutamate--ammonia ligase [K01915; EC 6.3.1.2]
- HU752_008510: glutamine synthetase family protein [K01915; EC 6.3.1.2]
- HU752_013085: glutamine synthetase family protein [K01915; EC 6.3.1.2]
- glnT (HU752_021855): type III glutamate--ammonia ligase [K01915; EC 6.3.1.2]
- HU752_022015: glutamine synthetase family protein [K01915; EC 6.3.1.2]
- HU752_025935: glutamine synthetase family protein [K01915; EC 6.3.1.2]
- HU752_028590: sigma-54 dependent transcriptional regulator [K07713]
- HU752_028370: TIGR00366 family protein [K02106]
- HU752_004210: acetyl-CoA C-acetyltransferase [K00626; EC 2.3.1.9]
- HU752_014240: acetyl-CoA C-acyltransferase [K00626; EC 2.3.1.9]
- HU752_014280: acetyl-CoA C-acyltransferase family protein [K00626; EC 2.3.1.9]
- HU752_014335: acetyl-CoA C-acetyltransferase [K00626; EC 2.3.1.9]
- HU752_017285: acetyl-CoA C-acetyltransferase [K00626; EC 2.3.1.9]
- HU752_024250: acetyl-CoA C-acetyltransferase [K00626; EC 2.3.1.9]
- HU752_002435: GHKL domain-containing protein [K10125; EC 2.7.13.3]
- HU752_007915: sensor histidine kinase [K10125; EC 2.7.13.3]
- HU752_002430: sigma-54 dependent transcriptional regulator [K10126]
- HU752_007910: sigma-54 dependent transcriptional regulator [K10126]
- HU752_005065: C4-dicarboxylate transporter DctA [K11103]
- dctA (HU752_014195): C4-dicarboxylate transporter DctA [K11103]
- HU752_019705: cation:dicarboxylase symporter family transporter [K11103]
- HU752_025840: dicarboxylate/amino acid:cation symporter [K11103]
- HU752_005260: PAS domain-containing sensor histidine kinase [K02668; EC 2.7.13.3]
- HU752_005255: sigma-54 dependent transcriptional regulator [K02667]
- HU752_027920: RNA polymerase factor sigma-54 [K03092]
- HU752_005360: prepilin-type N-terminal cleavage/methylation domain-containing protein [K02650]
- HU752_001495: PAS domain-containing protein [K11383; EC 2.7.13.3]
- algB (HU752_001500): sigma-54-dependent response regulator transcription factor AlgB [K11384]
- HU752_002350: protein-glutamate O-methyltransferase CheR [K00575; EC 2.1.1.80]
- HU752_015030: protein-glutamate O-methyltransferase CheR [K00575; EC 2.1.1.80]
- HU752_015100: SAM-dependent methyltransferase [K00575; EC 2.1.1.80]
- HU752_017100: protein-glutamate O-methyltransferase CheR [K00575; EC 2.1.1.80]
- cheR (HU752_025900): protein-glutamate O-methyltransferase CheR [K00575; EC 2.1.1.80]
- HU752_001665: methyl-accepting chemotaxis protein [K03406]
- HU752_002360: MCP four helix bundle domain-containing protein [K03406]
- HU752_002380: chemotaxis protein [K03406]
- HU752_002780: methyl-accepting chemotaxis protein [K03406]
- HU752_002890: methyl-accepting chemotaxis protein [K03406]
- HU752_004065: methyl-accepting chemotaxis protein [K03406]
- HU752_004220: methyl-accepting chemotaxis protein [K03406]
- HU752_005405: methyl-accepting chemotaxis protein [K03406]
- HU752_005655: methyl-accepting chemotaxis protein [K03406]
- HU752_006050: methyl-accepting chemotaxis protein [K03406]
- HU752_008175: methyl-accepting chemotaxis protein [K03406]
- HU752_008400: cache domain-containing protein [K03406]
- HU752_008775: methyl-accepting chemotaxis protein [K03406]
- HU752_009925: methyl-accepting chemotaxis protein [K03406]
- HU752_012020: methyl-accepting chemotaxis protein [K03406]
- HU752_012435: methyl-accepting chemotaxis protein [K03406]
- HU752_012690: methyl-accepting chemotaxis protein [K03406]
- HU752_013695: methyl-accepting chemotaxis protein [K03406]
- HU752_013940: methyl-accepting chemotaxis protein [K03406]
- HU752_014990: methyl-accepting chemotaxis protein [K03406]
- HU752_015045: methyl-accepting chemotaxis protein [K03406]
- HU752_015070: chemotaxis protein [K03406]
- HU752_015090: MCP four helix bundle domain-containing protein [K03406]
- HU752_015135: methyl-accepting chemotaxis protein [K03406]
- HU752_016205: methyl-accepting chemotaxis protein [K03406]
- HU752_016310: methyl-accepting chemotaxis protein [K03406]
- HU752_017035: PAS domain-containing methyl-accepting chemotaxis protein [K03406]
- HU752_017270: methyl-accepting chemotaxis protein [K03406]
- HU752_017460: methyl-accepting chemotaxis protein [K03406]
- HU752_017615: methyl-accepting chemotaxis protein [K03406]
- HU752_019350: methyl-accepting chemotaxis protein [K03406]
- HU752_019915: methyl-accepting chemotaxis protein [K03406]
- HU752_020355: methyl-accepting chemotaxis protein [K03406]
- HU752_021505: methyl-accepting chemotaxis protein [K03406]
- HU752_021830: methyl-accepting chemotaxis protein [K03406]
- HU752_022910: cache domain-containing protein [K03406]
- HU752_022915: methyl-accepting chemotaxis protein [K03406]
- HU752_026155: PAS domain-containing methyl-accepting chemotaxis protein [K03406]
- HU752_026190: methyl-accepting chemotaxis protein [K03406]
- HU752_028275: methyl-accepting chemotaxis protein [K03406]
- HU752_028345: PAS domain-containing methyl-accepting chemotaxis protein [K03406]
- HU752_028950: methyl-accepting chemotaxis protein [K03406]
- HU752_030130: methyl-accepting chemotaxis protein [K03406]
- HU752_031580: methyl-accepting chemotaxis protein [K03406]
- HU752_031645: methyl-accepting chemotaxis protein [K03406]
- HU752_005985: methyl-accepting chemotaxis protein [K03776]
- HU752_013915: methyl-accepting chemotaxis protein [K03776]
- HU752_019920: methyl-accepting chemotaxis protein [K03776]
- HU752_023750: methyl-accepting chemotaxis protein [K03776]
- HU752_002355: chemotaxis protein CheW [K03408]
- HU752_009280: chemotaxis protein CheW [K03408]
- HU752_009285: chemotaxis protein CheW [K03408]
- HU752_015035: chemotaxis protein CheW [K03408]
- HU752_015040: chemotaxis protein CheW [K03408]
- HU752_015095: chemotaxis protein CheW [K03408]
- HU752_002365: chemotaxis protein CheA [K03407; EC 2.7.13.3]
- HU752_009255: chemotaxis protein CheA [K03407; EC 2.7.13.3]
- HU752_015050: chemotaxis protein CheA [K03407; EC 2.7.13.3]
- HU752_015085: chemotaxis protein CheA [K03407; EC 2.7.13.3]
- HU752_002375: response regulator [K03413]
- HU752_009245: chemotaxis response regulator CheY [K03413]
- HU752_015075: response regulator [K03413]
- HU752_002340: chemotaxis response regulator protein-glutamate methylesterase [K03412; EC 3.1.1.61, 3.5.1.44]
- HU752_009260: chemotaxis response regulator protein-glutamate methylesterase [K03412; EC 3.1.1.61, 3.5.1.44]
- HU752_015020: chemotaxis response regulator protein-glutamate methylesterase [K03412; EC 3.1.1.61, 3.5.1.44]
- HU752_015110: chemotaxis response regulator protein-glutamate methylesterase [K03412; EC 3.1.1.61, 3.5.1.44]
- HU752_017095: chemotaxis protein CheB [K03412; EC 3.1.1.61, 3.5.1.44]
- HU752_006005: chemotaxis protein [K03415]
- HU752_010155: chemotaxis protein CheV [K03415]
- HU752_025905: chemotaxis protein CheV [K03415]
- HU752_030640: type IV pili methyl-accepting chemotaxis transducer N-terminal domain-containing protein [K02660]
- HU752_030645: chemotaxis protein CheW [K02659]
- HU752_030635: Hpt domain-containing protein [K06596]
- pilG (HU752_030655): twitching motility response regulator PilG [K02657]
- pilH (HU752_030650): twitching motility response regulator PilH [K02658]
- HU752_030630: chemotaxis protein CheW [K06598]
- HU752_006705: protein-glutamate O-methyltransferase CheR [K13486]
- HU752_006695: methyl-accepting chemotaxis protein [K13487]
- HU752_006700: chemotaxis protein CheW [K13488]
- HU752_006710: chemotaxis protein CheW [K13489]
- HU752_006715: hybrid sensor histidine kinase/response regulator [K13490]
- HU752_006720: chemotaxis response regulator protein-glutamate methylesterase [K13491; EC 3.1.1.61]
- HU752_006725: PleD family two-component system response regulator [K11444; EC 2.7.7.65]
- HU752_017085: response regulator [K13589]
- HU752_009430: TRAP transporter substrate-binding protein [K11688]
- HU752_018350: TRAP transporter substrate-binding protein [K11688]
- HU752_009425: TRAP transporter small permease [K11689]
- HU752_018345: TRAP transporter small permease [K11689]
- HU752_009420: TRAP transporter large permease [K11690]
- dctM (HU752_018340): C4-dicarboxylate TRAP transporter large permease protein DctM [K11690]
- HU752_009120: sigma-54 dependent transcriptional regulator [K10941]
- HU752_009125: PAS domain-containing protein [K10942; EC 2.7.13.3]
- fleR (HU752_009130): sigma-54-dependent response regulator transcription factor FleR [K10943]
- HU752_026975: sensor histidine kinase [K17060; EC 2.7.13.3]
- HU752_026980: sigma-54 dependent transcriptional regulator [K17061]
- HU752_026970: amino acid ABC transporter ATP-binding protein [K10004; EC 7.4.2.1]
- HU752_026965: ABC transporter permease subunit [K10002]
- HU752_026960: amino acid ABC transporter permease [K10003]
- HU752_026955: glutamate/aspartate ABC transporter substrate-binding protein [K10001]
- HU752_001950: Crp/Fnr family transcriptional regulator [K10914]
- HU752_008570: cyclic nucleotide-binding domain-containing protein [K10914]
- crp (HU752_029580): cAMP-activated global transcriptional regulator CRP [K10914]
- glsB (HU752_005595): glutaminase B [K01425; EC 3.5.1.2]
- HU752_005560: sensor histidine kinase [K15011; EC 2.7.13.3]
- HU752_005565: response regulator transcription factor [K15012]
- petA (HU752_005785): ubiquinol-cytochrome c reductase iron-sulfur subunit [K00411; EC 7.1.1.8]
- HU752_005790: cytochrome bc complex cytochrome b subunit [K00412]
- HU752_005795: cytochrome c1 [K00413]
- HU752_007825: cache domain-containing protein [K08738]
- HU752_019040: c-type cytochrome [K08738]
- ccoN (HU752_016355): cytochrome-c oxidase, cbb3-type subunit I [K00404; EC 7.1.1.9]
- ccoN (HU752_023790): cytochrome-c oxidase, cbb3-type subunit I [K00404; EC 7.1.1.9]
- ccoN (HU752_023810): cytochrome-c oxidase, cbb3-type subunit I [K00404; EC 7.1.1.9]
- ccoO (HU752_023795): cytochrome-c oxidase, cbb3-type subunit II [K00405]
- ccoO (HU752_023815): cytochrome-c oxidase, cbb3-type subunit II [K00405]
- HU752_023800: cbb3-type cytochrome c oxidase subunit 3 [K00407]
- HU752_023820: CcoQ/FixQ family Cbb3-type cytochrome c oxidase assembly chaperone [K00407]
- ccoP (HU752_023805): cytochrome-c oxidase, cbb3-type subunit III [K00406]
- ccoP (HU752_023825): cytochrome-c oxidase, cbb3-type subunit III [K00406]
- HU752_004980: cytochrome ubiquinol oxidase subunit I [K00425; EC 7.1.1.7]
- cydB (HU752_004985): cytochrome d ubiquinol oxidase subunit II [K00426; EC 7.1.1.7]
- HU752_003470: TolC family outer membrane protein [K12340]
- HU752_016465: TolC family protein [K12340]
- HU752_024575: low molecular weight phosphotyrosine protein phosphatase [K25307; EC 3.1.3.48]
- wecB (HU752_009790): UDP-N-acetylglucosamine 2-epimerase (non-hydrolyzing) [K01791; EC 5.1.3.14]
- wecB (HU752_020260): UDP-N-acetylglucosamine 2-epimerase (non-hydrolyzing) [K01791; EC 5.1.3.14]
- wecC (HU752_009795): UDP-N-acetyl-D-mannosamine dehydrogenase [K02472; EC 1.1.1.336]
- HU752_023370: GNAT family N-acetyltransferase [K13061; EC 2.3.1.184]
- HU752_011990: sigma-70 family RNA polymerase sigma factor [K23514]
- HU752_023425: sigma-70 family RNA polymerase sigma factor [K23514]
- HU752_027605: sigma-70 family RNA polymerase sigma factor [K23514]
- HU752_029950: RNA polymerase sigma factor [K23514]
- HU752_004915: FecR domain-containing protein [K07165]
- HU752_007310: FecR domain-containing protein [K07165]
- HU752_007965: FecR domain-containing protein [K07165]
- HU752_011995: FecR domain-containing protein [K07165]
- HU752_023270: FecR family protein [K07165]
- HU752_023430: FecR family protein [K07165]
- HU752_027595: FecR family protein [K07165]
- HU752_027610: FecR family protein [K07165]
- HU752_029955: FecR family protein [K07165]
- HU752_024000: response regulator [K20973; EC 2.7.13.3]
- HU752_025220: response regulator [K20974; EC 2.7.13.3]
- HU752_009175: Hpt domain-containing protein [K20976]
- HU752_009170: SpoIIE family protein phosphatase [K20977]
- HU752_009165: STAS domain-containing protein [K20978]
- flgM (HU752_025915): flagellar biosynthesis anti-sigma factor FlgM [K02398]
- HU752_023145: FecR family protein

The pathway described above: Two-component system - Pseudomonas vanderleydeniana
KEGG pathway pvw02020
Class: Environmental Information Processing > Signal transduction
